Organism: Mus musculus (translated from human by orthology)
Evidence: text mining, prediction, high-throughput screens or automatic expansion of pathway diagrams; not curated as such by hand

Text-mined or predicted regulation:
- Transcription factors without a cited paper, each regulates transcription of [this gene product]: Cebpa, Egr1, Esr1, Ets1, Gata3, Hnf4a, Tfap2c [PAZAR, DoRothEA confidence D]; Ctcf [ENCODE-proximal, JASPAR, PAZAR, DoRothEA confidence C]; E2f4 [ARACNe-GTEx, PAZAR, DoRothEA confidence D]; Fos [HOCOMOCO, PAZAR, DoRothEA confidence C]; Myc, Nrf1 [ENCODE-proximal]; Nfya [ARACNe-GTEx, ReMap, DoRothEA confidence C]; Nfyb, Rfx5, Usf2 [ReMap, DoRothEA confidence D]; Usf1 [JASPAR, ReMap, DoRothEA confidence C]

Target: Dhx34
Identifier: A0A0R4J217